A KEGG organism pathway
Organism: Sanguibacter sp. HDW7 (Prokaryotes > Bacteria > Actinomycetota > Sanguibacter)
Projected from a reference pathway through KEGG orthologs, so not all of it need apply to this organism.

Reaction sequence 1:
1. UDP => dUDP. dUDP + Thioredoxin disulfide + H2O <=> Thioredoxin + UDP (R02018, EC 1.17.4.1). Catalysed by ribonucleoside-diphosphate reductase alpha chain: nrdE (G7063_10405); ribonucleoside-diphosphate reductase beta chain: nrdF (G7063_10395).
2. dUDP <=> dUTP. ATP + dUDP <=> ADP + dUTP (R02331, EC 2.7.4.6). Catalysed by nucleoside-diphosphate kinase: ndk (G7063_05905).
3. dUTP => dUMP. dUTP + H2O <=> dUMP + Diphosphate (R02100, EC 3.6.1.23). Catalysed by dUTP diphosphatase: dut (G7063_08520).
4. dUMP => dTMP. dUMP + 5,10-Methylenetetrahydrofolate <=> Dihydrofolate + dTMP (R02101, EC 2.1.1.45). Catalysed by thymidylate synthase: G7063_06200.
5. dTMP => dTDP. ATP + dTMP <=> ADP + dTDP (R02094, EC 2.7.4.9). Catalysed by dTMP kinase: tmk (G7063_12985).
6. dTDP <=> dTTP. ATP + dTDP <=> ADP + dTTP (R02093, EC 2.7.4.6). Catalysed by nucleoside-diphosphate kinase: ndk.

Reaction sequence 2:
1. UMP <=> UDP. ATP + UMP <=> ADP + UDP (R00158, EC 2.7.4.22). Catalysed by uridylate kinase: G7063_06040.
2. UDP <=> UTP. ATP + UDP <=> ADP + UTP (R00156, EC 2.7.4.6). Catalysed by nucleoside-diphosphate kinase: ndk.
3. UTP => CTP. ATP + UTP + Ammonia <=> ADP + Orthophosphate + CTP (R00571, EC 6.3.4.2). Catalysed by CTP synthase: G7063_06850. Alternatively: ATP + UTP + L-Glutamine + H2O <=> ADP + Orthophosphate + CTP + L-Glutamate (R00573, EC 6.3.4.2). Catalysed by CTP synthase: G7063_06850.
4. CTP <=> CDP. ATP + CDP <=> ADP + CTP (R00570, EC 2.7.4.6). Catalysed by nucleoside-diphosphate kinase: ndk.

Reaction sequence 3:
1. ADP => dADP. dADP + Thioredoxin disulfide + H2O <=> Thioredoxin + ADP (R02017, EC 1.17.4.1). Catalysed by ribonucleoside-diphosphate reductase alpha chain: nrdE; ribonucleoside-diphosphate reductase beta chain: nrdF.
2. dADP => dATP. ATP + dADP <=> ADP + dATP (R01137, EC 2.7.4.6). Catalysed by nucleoside-diphosphate kinase: ndk.
3. New starting compound: GDP => dGDP. dGDP + Thioredoxin disulfide + H2O <=> GDP + Thioredoxin (R02019, EC 1.17.4.1). Catalysed by ribonucleoside-diphosphate reductase alpha chain: nrdE; ribonucleoside-diphosphate reductase beta chain: nrdF.
4. dGDP => dGTP. ATP + dGDP <=> ADP + dGTP (R01857, EC 2.7.4.6). Catalysed by nucleoside-diphosphate kinase: ndk.
5. New starting compound: CDP => dCDP. dCDP + Thioredoxin disulfide + H2O <=> Thioredoxin + CDP (R02024, EC 1.17.4.1). Catalysed by ribonucleoside-diphosphate reductase alpha chain: nrdE; ribonucleoside-diphosphate reductase beta chain: nrdF.
6. dCDP <=> dCTP. ATP + dCDP <=> ADP + dCTP (R02326, EC 2.7.4.6). Catalysed by nucleoside-diphosphate kinase: ndk.
7. New starting compound: UDP => dUDP. Reaction R02018 (nrdE, nrdF), as in step 1 of reaction sequence 1.
8. dUDP <=> dUTP. Reaction R02331 (ndk), as in step 2 of reaction sequence 1.

Reaction sequence 4:
1. L-Glutamine => Carbamoyl phosphate. 2 ATP + L-Glutamine + HCO3- + H2O <=> 2 ADP + Orthophosphate + L-Glutamate + Carbamoyl phosphate (R00575, EC 6.3.5.5). Catalysed by carbamoyl-phosphate synthase large subunit: carB (G7063_07920); carbamoyl-phosphate synthase small subunit: carA (G7063_07925).
2. Carbamoyl phosphate => N-Carbamoyl-L-aspartate. Carbamoyl phosphate + L-Aspartate <=> Orthophosphate + N-Carbamoyl-L-aspartate (R01397, EC 2.1.3.2). Catalysed by aspartate carbamoyltransferase catalytic subunit: G7063_07940.
3. N-Carbamoyl-L-aspartate <=> (S)-Dihydroorotate. (S)-Dihydroorotate + H2O <=> N-Carbamoyl-L-aspartate (R01993, EC 3.5.2.3). Catalysed by dihydroorotase: G7063_07935.
4. (S)-Dihydroorotate <=> Orotate. (S)-Dihydroorotate + Quinone <=> Orotate + Hydroquinone (R01868, EC 1.3.5.2). Catalysed by dihydroorotate dehydrogenase: G7063_08845.
5. Orotate + 5-Phospho-alpha-D-ribose 1-diphosphate <=> Orotidine 5'-phosphate. Orotidine 5'-phosphate + Diphosphate <=> Orotate + 5-Phospho-alpha-D-ribose 1-diphosphate (R01870, EC 2.4.2.10). Catalysed by orotate phosphoribosyltransferase: G7063_13770.
6. Orotidine 5'-phosphate => UMP. Orotidine 5'-phosphate <=> UMP + CO2 (R00965, EC 4.1.1.23). Catalysed by orotidine-5'-phosphate decarboxylase: pyrF (G7063_07915).

Further reactions:
3-Oxopropanoate => 3-Hydroxypropanoate. 3-Hydroxypropanoate + NADP+ <=> 3-Oxopropanoate + NADPH + H+ (R09289, EC 1.1.1.-). Catalysed by 3-hydroxypropanoate dehydrogenase: G7063_03395.
Uracil => UMP. UMP + Diphosphate <=> Uracil + 5-Phospho-alpha-D-ribose 1-diphosphate (R00966, EC 2.4.2.9). Catalysed by uracil phosphoribosyltransferase: upp (G7063_01090); pyrimidine operon attenuation protein / uracil phosphoribosyltransferase: pyrR (G7063_07945).
UMP => Uridine. UMP + H2O <=> Uridine + Orthophosphate (R00963, EC 3.1.3.5). Catalysed by 5'-nucleotidase: G7063_03775; 5'-nucleotidase: G7063_13750; 5'/3'-nucleotidase: G7063_02065.
dUMP => dUDP. ATP + dUMP <=> ADP + dUDP (R02098, EC 2.7.4.9). Catalysed by dTMP kinase: tmk.
dUMP => Deoxyuridine. dUMP + H2O <=> Deoxyuridine + Orthophosphate (R02102, EC 3.1.3.5). Catalysed by 5'-nucleotidase: G7063_03775; 5'-nucleotidase: G7063_13750; 5'/3'-nucleotidase: G7063_02065.
Deoxyuridine => dUMP. ATP + Deoxyuridine <=> ADP + dUMP (R02099, EC 2.7.1.21). Catalysed by thymidine kinase: G7063_00205, G7063_02815.
Deoxyuridine <=> Uracil. Deoxyuridine + Orthophosphate <=> Uracil + 2-Deoxy-D-ribose 1-phosphate (R02484, EC 2.4.2.4). Catalysed by thymidine phosphorylase: G7063_04280.
dTMP => Thymidine. dTMP + H2O <=> Thymidine + Orthophosphate (R01569, EC 3.1.3.5). Catalysed by 5'-nucleotidase: G7063_03775; 5'-nucleotidase: G7063_13750; 5'/3'-nucleotidase: G7063_02065.
Thymidine => dTMP. ATP + Thymidine <=> ADP + dTMP (R01567, EC 2.7.1.21). Catalysed by thymidine kinase: G7063_00205, G7063_02815.
Thymidine <=> Thymine + 2-Deoxy-D-ribose 1-phosphate. Thymidine + Orthophosphate <=> Thymine + 2-Deoxy-D-ribose 1-phosphate (R01570, EC 2.4.2.4). Catalysed by thymidine phosphorylase: G7063_04280.
dTTP => dTMP. dTTP + H2O <=> dTMP + Diphosphate (R11323, EC 3.6.1.-). Catalysed by nucleoside triphosphate pyrophosphatase: G7063_04425.
UTP => UMP. UTP + H2O <=> UMP + Diphosphate (R00662, EC 3.6.1.-). Catalysed by nucleoside triphosphate pyrophosphatase: G7063_04425.
UTP => dUTP. UTP + Formate <=> dUTP + CO2 + H2O (R11635, EC 1.1.98.6). Catalysed by ribonucleoside-triphosphate reductase (formate): nrdD (G7063_01650).
CTP => CMP. CTP + H2O <=> CMP + Diphosphate (R00515, EC 3.6.1.-). Catalysed by nucleoside triphosphate pyrophosphatase: G7063_04425.
CMP => Cytidine. CMP + H2O <=> Cytidine + Orthophosphate (R00511, EC 3.1.3.5). Catalysed by 5'-nucleotidase: G7063_03775; 5'-nucleotidase: G7063_13750; 5'/3'-nucleotidase: G7063_02065.
CMP <=> CDP. ATP + CMP <=> ADP + CDP (R00512, EC 2.7.4.25). Catalysed by CMP/dCMP kinase: cmk (G7063_07480).
dCMP => Deoxycytidine. dCMP + H2O <=> Deoxycytidine + Orthophosphate (R01664, EC 3.1.3.5). Catalysed by 5'-nucleotidase: G7063_03775; 5'-nucleotidase: G7063_13750; 5'/3'-nucleotidase: G7063_02065.
dCMP <=> dCDP. ATP + dCMP <=> ADP + dCDP (R01665, EC 2.7.4.25). Catalysed by CMP/dCMP kinase: cmk.
2'-Deoxy-5-hydroxymethylcytidine-5'-diphosphate => 2'-Deoxy-5-hydroxymethylcytidine-5'-triphosphate. 2'-Deoxy-5-hydroxymethylcytidine-5'-diphosphate + ATP <=> 2'-Deoxy-5-hydroxymethylcytidine-5'-triphosphate + ADP (R00139, EC 2.7.4.6). Catalysed by nucleoside-diphosphate kinase: ndk.
Deoxycytidine => Deoxyuridine. Deoxycytidine + H2O <=> Deoxyuridine + Ammonia (R02485, EC 3.5.4.5). Catalysed by cytidine deaminase: G7063_04275.
dCTP => dUTP. dCTP + H2O <=> dUTP + Ammonia (R02325, EC 3.5.4.13). Catalysed by dCTP deaminase: G7063_13885.
Cytidine => Uridine. Cytidine + H2O <=> Uridine + Ammonia (R01878, EC 3.5.4.5). Catalysed by cytidine deaminase: G7063_04275.
CTP => dCTP. CTP + Formate <=> dCTP + CO2 + H2O (R11636, EC 1.1.98.6). Catalysed by ribonucleoside-triphosphate reductase (formate): nrdD.
3'-UMP => Uridine. 3'-UMP + H2O <=> Uridine + Orthophosphate (R01877, EC 3.1.3.6). Catalysed by 5'/3'-nucleotidase: G7063_02065.
3'-CMP => Cytidine. 3'-CMP + H2O <=> Cytidine + Orthophosphate (R02370, EC 3.1.3.6). Catalysed by 5'/3'-nucleotidase: G7063_02065.

Name of this pathway: Pyrimidine metabolism - Sanguibacter sp. HDW7
KEGG pathway sanw00240
Class: Metabolism > Nucleotide metabolism

Modules complete in this genome:
Pyrimidine ribonucleotide biosynthesis, UMP => UDP/UTP,CDP/CTP (M00052)
Deoxyribonucleotide biosynthesis, ADP/GDP/CDP/UDP => dATP/dGTP/dCTP/dUTP (M00053)
Pyrimidine deoxyribonucleotide biosynthesis, UDP => dTTP (M00938)
